Regulon: C.cajan_42237 targets
Species: Cajanus cajan
Database: PlantRegMap
Method: promoter scan with the factor's binding motif, no further support

Genes with the motif in their promoter (1962):
C.cajan_00056 C.cajan_00061 C.cajan_00139 C.cajan_00164 C.cajan_00173 C.cajan_00252 C.cajan_00277 C.cajan_00297 C.cajan_00310 C.cajan_00317 C.cajan_00323 C.cajan_00329 C.cajan_00358 C.cajan_00359 C.cajan_00375 C.cajan_00418 C.cajan_00500 C.cajan_00561 C.cajan_00692 C.cajan_00741 C.cajan_00794 C.cajan_00795 C.cajan_00797 C.cajan_00808 C.cajan_00878
C.cajan_00890 C.cajan_00908 C.cajan_00957 C.cajan_00970 C.cajan_00972 C.cajan_00982 C.cajan_00984 C.cajan_01025 C.cajan_01031 C.cajan_01046 C.cajan_01076 C.cajan_01082 C.cajan_01099 C.cajan_01122 C.cajan_01202 C.cajan_01204 C.cajan_01217 C.cajan_01252 C.cajan_01277 C.cajan_01303 C.cajan_01314 C.cajan_01354 C.cajan_01393 C.cajan_01398 C.cajan_01423
C.cajan_01428 C.cajan_01453 C.cajan_01459 C.cajan_01462 C.cajan_01468 C.cajan_01472 C.cajan_01477 C.cajan_01576 C.cajan_01598 C.cajan_01599 C.cajan_01656 C.cajan_01678 C.cajan_01699 C.cajan_01746 C.cajan_01748 C.cajan_01766 C.cajan_01771 C.cajan_01789 C.cajan_01804 C.cajan_01817 C.cajan_01827 C.cajan_01900 C.cajan_01980 C.cajan_02012 C.cajan_02026
C.cajan_02027 C.cajan_02045 C.cajan_02058 C.cajan_02061 C.cajan_02118 C.cajan_02192 C.cajan_02200 C.cajan_02204 C.cajan_02266 C.cajan_02311 C.cajan_02408 C.cajan_02449 C.cajan_02474 C.cajan_02507 C.cajan_02567 C.cajan_02579 C.cajan_02587 C.cajan_02613 C.cajan_02644 C.cajan_02669 C.cajan_02679 C.cajan_02693 C.cajan_02709 C.cajan_02711 C.cajan_02773
C.cajan_02779 C.cajan_02862 C.cajan_02863 C.cajan_02886 C.cajan_02902 C.cajan_02905 C.cajan_02930 C.cajan_02964 C.cajan_03059 C.cajan_03071 C.cajan_03088 C.cajan_03103 C.cajan_03105 C.cajan_03156 C.cajan_03161 C.cajan_03180 C.cajan_03188 C.cajan_03208 C.cajan_03240 C.cajan_03276 C.cajan_03283 C.cajan_03303 C.cajan_03335 C.cajan_03374 C.cajan_03413
C.cajan_03436 C.cajan_03449 C.cajan_03457 C.cajan_03478 C.cajan_03506 C.cajan_03520 C.cajan_03572 C.cajan_03573 C.cajan_03611 C.cajan_03613 C.cajan_03614 C.cajan_03629 C.cajan_03651 C.cajan_03674 C.cajan_03684 C.cajan_03723 C.cajan_03745 C.cajan_03781 C.cajan_03816 C.cajan_03819 C.cajan_03826 C.cajan_03877 C.cajan_03942 C.cajan_03983 C.cajan_03992
C.cajan_03994 C.cajan_04004 C.cajan_04006 C.cajan_04058 C.cajan_04094 C.cajan_04095 C.cajan_04111 C.cajan_04136 C.cajan_04138 C.cajan_04154 C.cajan_04240 C.cajan_04250 C.cajan_04266 C.cajan_04274 C.cajan_04302 C.cajan_04336 C.cajan_04352 C.cajan_04360 C.cajan_04418 C.cajan_04420 C.cajan_04471 C.cajan_04501 C.cajan_04508 C.cajan_04523 C.cajan_04563
C.cajan_04572 C.cajan_04601 C.cajan_04616 C.cajan_04683 C.cajan_04704 C.cajan_04729 C.cajan_04746 C.cajan_04749 C.cajan_04757 C.cajan_04760 C.cajan_04766 C.cajan_04781 C.cajan_04846 C.cajan_04860 C.cajan_04889 C.cajan_04900 C.cajan_04905 C.cajan_04921 C.cajan_05014 C.cajan_05024 C.cajan_05027 C.cajan_05031 C.cajan_05040 C.cajan_05055 C.cajan_05058
C.cajan_05103 C.cajan_05121 C.cajan_05123 C.cajan_05137 C.cajan_05145 C.cajan_05214 C.cajan_05234 C.cajan_05262 C.cajan_05263 C.cajan_05271 C.cajan_05274 C.cajan_05275 C.cajan_05287 C.cajan_05288 C.cajan_05293 C.cajan_05303 C.cajan_05335 C.cajan_05349 C.cajan_05354 C.cajan_05379 C.cajan_05412 C.cajan_05454 C.cajan_05461 C.cajan_05534 C.cajan_05560
C.cajan_05571 C.cajan_05575 C.cajan_05586 C.cajan_05658 C.cajan_05687 C.cajan_05746 C.cajan_05770 C.cajan_05786 C.cajan_05793 C.cajan_05847 C.cajan_05849 C.cajan_05861 C.cajan_05871 C.cajan_05874 C.cajan_05890 C.cajan_05894 C.cajan_05908 C.cajan_05920 C.cajan_06022 C.cajan_06027 C.cajan_06068 C.cajan_06072 C.cajan_06100 C.cajan_06105 C.cajan_06109
C.cajan_06142 C.cajan_06154 C.cajan_06168 C.cajan_06197 C.cajan_06199 C.cajan_06200 C.cajan_06215 C.cajan_06251 C.cajan_06259 C.cajan_06266 C.cajan_06275 C.cajan_06286 C.cajan_06300 C.cajan_06349 C.cajan_06350 C.cajan_06481 C.cajan_06523 C.cajan_06527 C.cajan_06566 C.cajan_06567 C.cajan_06611 C.cajan_06626 C.cajan_06650 C.cajan_06673 C.cajan_06697
C.cajan_06698 C.cajan_06701 C.cajan_06748 C.cajan_06753 C.cajan_06763 C.cajan_06778 C.cajan_06781 C.cajan_06790 C.cajan_06793 C.cajan_06801 C.cajan_06840 C.cajan_06848 C.cajan_06906 C.cajan_06958 C.cajan_06969 C.cajan_06973 C.cajan_07004 C.cajan_07011 C.cajan_07018 C.cajan_07024 C.cajan_07038 C.cajan_07050 C.cajan_07055 C.cajan_07113 C.cajan_07122
C.cajan_07142 C.cajan_07154 C.cajan_07169 C.cajan_07173 C.cajan_07188 C.cajan_07202 C.cajan_07222 C.cajan_07230 C.cajan_07234 C.cajan_07258 C.cajan_07261 C.cajan_07289 C.cajan_07303 C.cajan_07305 C.cajan_07309 C.cajan_07328 C.cajan_07354 C.cajan_07359 C.cajan_07363 C.cajan_07400 C.cajan_07409 C.cajan_07410 C.cajan_07416 C.cajan_07425 C.cajan_07437
C.cajan_07446 C.cajan_07450 C.cajan_07478 C.cajan_07482 C.cajan_07523 C.cajan_07561 C.cajan_07570 C.cajan_07663 C.cajan_07664 C.cajan_07710 C.cajan_07716 C.cajan_07742 C.cajan_07798 C.cajan_07808 C.cajan_07837 C.cajan_07864 C.cajan_07901 C.cajan_07916 C.cajan_07936 C.cajan_07966 C.cajan_07967 C.cajan_07971 C.cajan_07993 C.cajan_08008 C.cajan_08016
C.cajan_08043 C.cajan_08068 C.cajan_08069 C.cajan_08072 C.cajan_08076 C.cajan_08082 C.cajan_08152 C.cajan_08155 C.cajan_08170 C.cajan_08217 C.cajan_08220 C.cajan_08223 C.cajan_08242 C.cajan_08282 C.cajan_08296 C.cajan_08395 C.cajan_08421 C.cajan_08437 C.cajan_08448 C.cajan_08453 C.cajan_08481 C.cajan_08535 C.cajan_08550 C.cajan_08578 C.cajan_08579
C.cajan_08595 C.cajan_08643 C.cajan_08659 C.cajan_08661 C.cajan_08692 C.cajan_08714 C.cajan_08766 C.cajan_08772 C.cajan_08889 C.cajan_08893 C.cajan_08896 C.cajan_08897 C.cajan_08899 C.cajan_08901 C.cajan_08902 C.cajan_08969 C.cajan_08976 C.cajan_08990 C.cajan_09004 C.cajan_09008 C.cajan_09022 C.cajan_09083 C.cajan_09087 C.cajan_09098 C.cajan_09189
C.cajan_09195 C.cajan_09205 C.cajan_09206 C.cajan_09217 C.cajan_09232 C.cajan_09237 C.cajan_09242 C.cajan_09248 C.cajan_09290 C.cajan_09294 C.cajan_09333 C.cajan_09388 C.cajan_09408 C.cajan_09409 C.cajan_09410 C.cajan_09463 C.cajan_09488 C.cajan_09489 C.cajan_09494 C.cajan_09495 C.cajan_09507 C.cajan_09573 C.cajan_09583 C.cajan_09590 C.cajan_09592
C.cajan_09598 C.cajan_09626 C.cajan_09635 C.cajan_09659 C.cajan_09735 C.cajan_09737 C.cajan_09770 C.cajan_09773 C.cajan_09774 C.cajan_09780 C.cajan_09789 C.cajan_09794 C.cajan_09799 C.cajan_09826 C.cajan_09840 C.cajan_09867 C.cajan_09928 C.cajan_09938 C.cajan_09940 C.cajan_09968 C.cajan_09970 C.cajan_09984 C.cajan_10042 C.cajan_10064 C.cajan_10104
C.cajan_10169 C.cajan_10205 C.cajan_10231 C.cajan_10278 C.cajan_10286 C.cajan_10299 C.cajan_10365 C.cajan_10431 C.cajan_10434 C.cajan_10501 C.cajan_10505 C.cajan_10538 C.cajan_10614 C.cajan_10617 C.cajan_10619 C.cajan_10649 C.cajan_10654 C.cajan_10690 C.cajan_10724 C.cajan_10746 C.cajan_10758 C.cajan_10789 C.cajan_10817 C.cajan_10821 C.cajan_10843
C.cajan_10862 C.cajan_10901 C.cajan_10909 C.cajan_10956 C.cajan_10985 C.cajan_11011 C.cajan_11026 C.cajan_11044 C.cajan_11049 C.cajan_11080 C.cajan_11114 C.cajan_11125 C.cajan_11145 C.cajan_11159 C.cajan_11163 C.cajan_11208 C.cajan_11223 C.cajan_11241 C.cajan_11258 C.cajan_11298 C.cajan_11442 C.cajan_11458 C.cajan_11535 C.cajan_11537 C.cajan_11538
C.cajan_11550 C.cajan_11554 C.cajan_11557 C.cajan_11617 C.cajan_11622 C.cajan_11627 C.cajan_11633 C.cajan_11636 C.cajan_11660 C.cajan_11678 C.cajan_11692 C.cajan_11717 C.cajan_11719 C.cajan_11751 C.cajan_11764 C.cajan_11767 C.cajan_11843 C.cajan_11868 C.cajan_11872 C.cajan_11893 C.cajan_11928 C.cajan_11940 C.cajan_11983 C.cajan_11992 C.cajan_12022
C.cajan_12036 C.cajan_12071 C.cajan_12076 C.cajan_12088 C.cajan_12112 C.cajan_12137 C.cajan_12166 C.cajan_12192 C.cajan_12224 C.cajan_12243 C.cajan_12245 C.cajan_12271 C.cajan_12276 C.cajan_12297 C.cajan_12308 C.cajan_12320 C.cajan_12321 C.cajan_12326 C.cajan_12337 C.cajan_12348 C.cajan_12349 C.cajan_12352 C.cajan_12356 C.cajan_12368 C.cajan_12425
C.cajan_12460 C.cajan_12461 C.cajan_12467 C.cajan_12480 C.cajan_12489 C.cajan_12528 C.cajan_12536 C.cajan_12540 C.cajan_12556 C.cajan_12578 C.cajan_12601 C.cajan_12606 C.cajan_12613 C.cajan_12638 C.cajan_12657 C.cajan_12669 C.cajan_12675 C.cajan_12697 C.cajan_12707 C.cajan_12722 C.cajan_12761 C.cajan_12767 C.cajan_12775 C.cajan_12812 C.cajan_12815
C.cajan_12827 C.cajan_12839 C.cajan_12846 C.cajan_12867 C.cajan_12877 C.cajan_12910 C.cajan_12956 C.cajan_12957 C.cajan_12979 C.cajan_12998 C.cajan_13010 C.cajan_13034 C.cajan_13055 C.cajan_13058 C.cajan_13065 C.cajan_13085 C.cajan_13099 C.cajan_13103 C.cajan_13117 C.cajan_13126 C.cajan_13132 C.cajan_13134 C.cajan_13143 C.cajan_13154 C.cajan_13159
C.cajan_13168 C.cajan_13179 C.cajan_13182 C.cajan_13184 C.cajan_13219 C.cajan_13252 C.cajan_13257 C.cajan_13259 C.cajan_13318 C.cajan_13369 C.cajan_13409 C.cajan_13417 C.cajan_13435 C.cajan_13440 C.cajan_13471 C.cajan_13486 C.cajan_13497 C.cajan_13512 C.cajan_13547 C.cajan_13556 C.cajan_13563 C.cajan_13572 C.cajan_13627 C.cajan_13638 C.cajan_13650
C.cajan_13661 C.cajan_13704 C.cajan_13711 C.cajan_13766 C.cajan_13778 C.cajan_13822 C.cajan_13828 C.cajan_13873 C.cajan_13875 C.cajan_13935 C.cajan_13977 C.cajan_14030 C.cajan_14144 C.cajan_14145 C.cajan_14196 C.cajan_14234 C.cajan_14323 C.cajan_14378 C.cajan_14379 C.cajan_14401 C.cajan_14411 C.cajan_14469 C.cajan_14559 C.cajan_14613 C.cajan_14615
C.cajan_14653 C.cajan_14654 C.cajan_14661 C.cajan_14685 C.cajan_14688 C.cajan_14720 C.cajan_14729 C.cajan_14782 C.cajan_14784 C.cajan_14820 C.cajan_14826 C.cajan_14860 C.cajan_14863 C.cajan_14902 C.cajan_14962 C.cajan_15022 C.cajan_15072 C.cajan_15097 C.cajan_15142 C.cajan_15143 C.cajan_15157 C.cajan_15167 C.cajan_15228 C.cajan_15240 C.cajan_15260
C.cajan_15264 C.cajan_15267 C.cajan_15312 C.cajan_15398 C.cajan_15435 C.cajan_15491 C.cajan_15505 C.cajan_15516 C.cajan_15518 C.cajan_15534 C.cajan_15539 C.cajan_15542 C.cajan_15553 C.cajan_15562 C.cajan_15573 C.cajan_15574 C.cajan_15579 C.cajan_15582 C.cajan_15595 C.cajan_15597 C.cajan_15600 C.cajan_15649 C.cajan_15672 C.cajan_15673 C.cajan_15679
C.cajan_15686 C.cajan_15699 C.cajan_15726 C.cajan_15728 C.cajan_15785 C.cajan_15793 C.cajan_15839 C.cajan_15844 C.cajan_15862 C.cajan_15866 C.cajan_15879 C.cajan_15891 C.cajan_15908 C.cajan_15935 C.cajan_15948 C.cajan_16066 C.cajan_16118 C.cajan_16129 C.cajan_16163 C.cajan_16174 C.cajan_16215 C.cajan_16248 C.cajan_16299 C.cajan_16305 C.cajan_16327
C.cajan_16332 C.cajan_16437 C.cajan_16456 C.cajan_16463 C.cajan_16479 C.cajan_16494 C.cajan_16555 C.cajan_16557 C.cajan_16560 C.cajan_16563 C.cajan_16570 C.cajan_16574 C.cajan_16583 C.cajan_16612 C.cajan_16625 C.cajan_16638 C.cajan_16639 C.cajan_16652 C.cajan_16698 C.cajan_16735 C.cajan_16744 C.cajan_16763 C.cajan_16802 C.cajan_16821 C.cajan_16841
C.cajan_16855 C.cajan_16895 C.cajan_16904 C.cajan_16920 C.cajan_16963 C.cajan_16965 C.cajan_16998 C.cajan_17023 C.cajan_17044 C.cajan_17050 C.cajan_17065 C.cajan_17098 C.cajan_17099 C.cajan_17133 C.cajan_17137 C.cajan_17211 C.cajan_17213 C.cajan_17235 C.cajan_17240 C.cajan_17260 C.cajan_17292 C.cajan_17327 C.cajan_17407 C.cajan_17422 C.cajan_17489
C.cajan_17544 C.cajan_17593 C.cajan_17598 C.cajan_17603 C.cajan_17609 C.cajan_17635 C.cajan_17664 C.cajan_17684 C.cajan_17698 C.cajan_17708 C.cajan_17711 C.cajan_17724 C.cajan_17742 C.cajan_17790 C.cajan_17887 C.cajan_17910 C.cajan_17931 C.cajan_17932 C.cajan_17944 C.cajan_17953 C.cajan_18007 C.cajan_18067 C.cajan_18073 C.cajan_18087 C.cajan_18115
C.cajan_18132 C.cajan_18178 C.cajan_18217 C.cajan_18226 C.cajan_18237 C.cajan_18284 C.cajan_18299 C.cajan_18332 C.cajan_18343 C.cajan_18483 C.cajan_18532 C.cajan_18583 C.cajan_18604 C.cajan_18648 C.cajan_18661 C.cajan_18685 C.cajan_18705 C.cajan_18729 C.cajan_18746 C.cajan_18748 C.cajan_18757 C.cajan_18767 C.cajan_18781 C.cajan_18782 C.cajan_18787
C.cajan_18803 C.cajan_18809 C.cajan_18871 C.cajan_18909 C.cajan_18911 C.cajan_18914 C.cajan_18941 C.cajan_18962 C.cajan_19064 C.cajan_19082 C.cajan_19093 C.cajan_19165 C.cajan_19172 C.cajan_19206 C.cajan_19210 C.cajan_19242 C.cajan_19255 C.cajan_19276 C.cajan_19307 C.cajan_19332 C.cajan_19346 C.cajan_19378 C.cajan_19380 C.cajan_19395 C.cajan_19406
C.cajan_19463 C.cajan_19472 C.cajan_19482 C.cajan_19489 C.cajan_19514 C.cajan_19539 C.cajan_19563 C.cajan_19570 C.cajan_19583 C.cajan_19586 C.cajan_19628 C.cajan_19656 C.cajan_19690 C.cajan_19701 C.cajan_19705 C.cajan_19724 C.cajan_19730 C.cajan_19746 C.cajan_19755 C.cajan_19770 C.cajan_19771 C.cajan_19798 C.cajan_19819 C.cajan_19827 C.cajan_19829
C.cajan_19846 C.cajan_19885 C.cajan_19893 C.cajan_19907 C.cajan_19916 C.cajan_19927 C.cajan_19939 C.cajan_19942 C.cajan_19952 C.cajan_19955 C.cajan_19961 C.cajan_19963 C.cajan_20014 C.cajan_20086 C.cajan_20097 C.cajan_20099 C.cajan_20100 C.cajan_20118 C.cajan_20130 C.cajan_20131 C.cajan_20150 C.cajan_20171 C.cajan_20205 C.cajan_20315 C.cajan_20328
C.cajan_20374 C.cajan_20375 C.cajan_20398 C.cajan_20421 C.cajan_20443 C.cajan_20466 C.cajan_20494 C.cajan_20508 C.cajan_20515 C.cajan_20576 C.cajan_20650 C.cajan_20736 C.cajan_20737 C.cajan_20742 C.cajan_20744 C.cajan_20775 C.cajan_20820 C.cajan_20822 C.cajan_20824 C.cajan_20827 C.cajan_20851 C.cajan_20868 C.cajan_20871 C.cajan_20872 C.cajan_20908
C.cajan_20909 C.cajan_20959 C.cajan_20990 C.cajan_21011 C.cajan_21028 C.cajan_21058 C.cajan_21089 C.cajan_21119 C.cajan_21126 C.cajan_21139 C.cajan_21140 C.cajan_21155 C.cajan_21173 C.cajan_21175 C.cajan_21181 C.cajan_21208 C.cajan_21252 C.cajan_21253 C.cajan_21259 C.cajan_21301 C.cajan_21313 C.cajan_21330 C.cajan_21344 C.cajan_21374 C.cajan_21375
C.cajan_21376 C.cajan_21389 C.cajan_21392 C.cajan_21440 C.cajan_21453 C.cajan_21458 C.cajan_21471 C.cajan_21526 C.cajan_21545 C.cajan_21560 C.cajan_21570 C.cajan_21611 C.cajan_21616 C.cajan_21626 C.cajan_21640 C.cajan_21655 C.cajan_21679 C.cajan_21693 C.cajan_21705 C.cajan_21793 C.cajan_21809 C.cajan_21834 C.cajan_21856 C.cajan_21864 C.cajan_21913
C.cajan_21918 C.cajan_21969 C.cajan_21999 C.cajan_22030 C.cajan_22067 C.cajan_22087 C.cajan_22110 C.cajan_22128 C.cajan_22140 C.cajan_22142 C.cajan_22144 C.cajan_22158 C.cajan_22189 C.cajan_22260 C.cajan_22267 C.cajan_22268 C.cajan_22279 C.cajan_22283 C.cajan_22312 C.cajan_22340 C.cajan_22347 C.cajan_22349 C.cajan_22382 C.cajan_22383 C.cajan_22478
C.cajan_22501 C.cajan_22512 C.cajan_22519 C.cajan_22527 C.cajan_22564 C.cajan_22620 C.cajan_22661 C.cajan_22729 C.cajan_22765 C.cajan_22810 C.cajan_22839 C.cajan_22859 C.cajan_22889 C.cajan_22900 C.cajan_22931 C.cajan_22947 C.cajan_22948 C.cajan_22959 C.cajan_22970 C.cajan_22973 C.cajan_23007 C.cajan_23076 C.cajan_23089 C.cajan_23093 C.cajan_23111
C.cajan_23118 C.cajan_23121 C.cajan_23148 C.cajan_23176 C.cajan_23203 C.cajan_23207 C.cajan_23210 C.cajan_23215 C.cajan_23233 C.cajan_23252 C.cajan_23292 C.cajan_23305 C.cajan_23329 C.cajan_23336 C.cajan_23338 C.cajan_23371 C.cajan_23378 C.cajan_23379 C.cajan_23405 C.cajan_23417 C.cajan_23428 C.cajan_23436 C.cajan_23481 C.cajan_23500 C.cajan_23509
C.cajan_23540 C.cajan_23571 C.cajan_23681 C.cajan_23696 C.cajan_23710 C.cajan_23795 C.cajan_23809 C.cajan_23833 C.cajan_23849 C.cajan_23860 C.cajan_23889 C.cajan_23967 C.cajan_23994 C.cajan_24022 C.cajan_24023 C.cajan_24024 C.cajan_24067 C.cajan_24091 C.cajan_24096 C.cajan_24104 C.cajan_24113 C.cajan_24115 C.cajan_24117 C.cajan_24133 C.cajan_24252
C.cajan_24260 C.cajan_24359 C.cajan_24395 C.cajan_24407 C.cajan_24422 C.cajan_24454 C.cajan_24490 C.cajan_24510 C.cajan_24514 C.cajan_24517 C.cajan_24521 C.cajan_24540 C.cajan_24548 C.cajan_24555 C.cajan_24591 C.cajan_24676 C.cajan_24685 C.cajan_24757 C.cajan_24766 C.cajan_24791 C.cajan_24879 C.cajan_24882 C.cajan_24910 C.cajan_24918 C.cajan_24941
C.cajan_25016 C.cajan_25026 C.cajan_25027 C.cajan_25131 C.cajan_25144 C.cajan_25197 C.cajan_25225 C.cajan_25243 C.cajan_25247 C.cajan_25250 C.cajan_25310 C.cajan_25314 C.cajan_25319 C.cajan_25324 C.cajan_25352 C.cajan_25360 C.cajan_25385 C.cajan_25406 C.cajan_25411 C.cajan_25413 C.cajan_25414 C.cajan_25446 C.cajan_25478 C.cajan_25482 C.cajan_25489
C.cajan_25493 C.cajan_25502 C.cajan_25509 C.cajan_25511 C.cajan_25513 C.cajan_25522 C.cajan_25535 C.cajan_25538 C.cajan_25539 C.cajan_25549 C.cajan_25584 C.cajan_25593 C.cajan_25614 C.cajan_25645 C.cajan_25668 C.cajan_25720 C.cajan_25737 C.cajan_25746 C.cajan_25759 C.cajan_25765 C.cajan_25796 C.cajan_25825 C.cajan_25828 C.cajan_25842 C.cajan_25865
C.cajan_25872 C.cajan_25905 C.cajan_26010 C.cajan_26024 C.cajan_26099 C.cajan_26133 C.cajan_26173 C.cajan_26226 C.cajan_26228 C.cajan_26294 C.cajan_26354 C.cajan_26390 C.cajan_26405 C.cajan_26415 C.cajan_26421 C.cajan_26461 C.cajan_26487 C.cajan_26510 C.cajan_26567 C.cajan_26621 C.cajan_26665 C.cajan_26687 C.cajan_26837 C.cajan_26839 C.cajan_26857
C.cajan_26886 C.cajan_26923 C.cajan_26931 C.cajan_26948 C.cajan_26953 C.cajan_26957 C.cajan_26968 C.cajan_26985 C.cajan_27034 C.cajan_27043 C.cajan_27048 C.cajan_27112 C.cajan_27113 C.cajan_27125 C.cajan_27157 C.cajan_27191 C.cajan_27197 C.cajan_27238 C.cajan_27248 C.cajan_27256 C.cajan_27295 C.cajan_27301 C.cajan_27336 C.cajan_27339 C.cajan_27354
C.cajan_27442 C.cajan_27473 C.cajan_27479 C.cajan_27497 C.cajan_27522 C.cajan_27532 C.cajan_27536 C.cajan_27555 C.cajan_27567 C.cajan_27582 C.cajan_27588 C.cajan_27597 C.cajan_27614 C.cajan_27615 C.cajan_27619 C.cajan_27629 C.cajan_27639 C.cajan_27680 C.cajan_27702 C.cajan_27725 C.cajan_27765 C.cajan_27794 C.cajan_27803 C.cajan_27865 C.cajan_27889
C.cajan_27927 C.cajan_27936 C.cajan_27944 C.cajan_27975 C.cajan_28080 C.cajan_28100 C.cajan_28115 C.cajan_28119 C.cajan_28139 C.cajan_28158 C.cajan_28218 C.cajan_28239 C.cajan_28273 C.cajan_28293 C.cajan_28300 C.cajan_28343 C.cajan_28385 C.cajan_28392 C.cajan_28414 C.cajan_28449 C.cajan_28451 C.cajan_28455 C.cajan_28476 C.cajan_28478 C.cajan_28507
C.cajan_28516 C.cajan_28517 C.cajan_28521 C.cajan_28535 C.cajan_28538 C.cajan_28566 C.cajan_28593 C.cajan_28602 C.cajan_28625 C.cajan_28677 C.cajan_28683 C.cajan_28769 C.cajan_28821 C.cajan_28836 C.cajan_28853 C.cajan_28908 C.cajan_28913 C.cajan_28942 C.cajan_28943 C.cajan_28994 C.cajan_29022 C.cajan_29025 C.cajan_29084 C.cajan_29099 C.cajan_29106
C.cajan_29118 C.cajan_29124 C.cajan_29159 C.cajan_29165 C.cajan_29177 C.cajan_29223 C.cajan_29238 C.cajan_29239 C.cajan_29247 C.cajan_29266 C.cajan_29396 C.cajan_29410 C.cajan_29415 C.cajan_29433 C.cajan_29443 C.cajan_29518 C.cajan_29532 C.cajan_29583 C.cajan_29586 C.cajan_29611 C.cajan_29617 C.cajan_29619 C.cajan_29633 C.cajan_29641 C.cajan_29642
C.cajan_29643 C.cajan_29655 C.cajan_29709 C.cajan_29714 C.cajan_29731 C.cajan_29771 C.cajan_29780 C.cajan_29816 C.cajan_29820 C.cajan_29833 C.cajan_29848 C.cajan_29870 C.cajan_29871 C.cajan_29942 C.cajan_29952 C.cajan_29977 C.cajan_29993 C.cajan_30018 C.cajan_30034 C.cajan_30039 C.cajan_30066 C.cajan_30089 C.cajan_30104 C.cajan_30119 C.cajan_30120
C.cajan_30127 C.cajan_30130 C.cajan_30137 C.cajan_30146 C.cajan_30219 C.cajan_30226 C.cajan_30231 C.cajan_30274 C.cajan_30347 C.cajan_30380 C.cajan_30389 C.cajan_30390 C.cajan_30457 C.cajan_30468 C.cajan_30520 C.cajan_30529 C.cajan_30539 C.cajan_30548 C.cajan_30557 C.cajan_30560 C.cajan_30568 C.cajan_30594 C.cajan_30597 C.cajan_30612 C.cajan_30677
C.cajan_30685 C.cajan_30688 C.cajan_30695 C.cajan_30711 C.cajan_30712 C.cajan_30715 C.cajan_30726 C.cajan_30782 C.cajan_30844 C.cajan_30859 C.cajan_30887 C.cajan_30995 C.cajan_31014 C.cajan_31034 C.cajan_31036 C.cajan_31042 C.cajan_31071 C.cajan_31115 C.cajan_31139 C.cajan_31161 C.cajan_31209 C.cajan_31213 C.cajan_31221 C.cajan_31310 C.cajan_31333
C.cajan_31342 C.cajan_31360 C.cajan_31370 C.cajan_31379 C.cajan_31389 C.cajan_31394 C.cajan_31413 C.cajan_31415 C.cajan_31423 C.cajan_31437 C.cajan_31469 C.cajan_31485 C.cajan_31495 C.cajan_31504 C.cajan_31545 C.cajan_31550 C.cajan_31555 C.cajan_31558 C.cajan_31587 C.cajan_31602 C.cajan_31638 C.cajan_31656 C.cajan_31659 C.cajan_31701 C.cajan_31734
C.cajan_31763 C.cajan_31775 C.cajan_31800 C.cajan_31846 C.cajan_31856 C.cajan_31881 C.cajan_31923 C.cajan_31925 C.cajan_31933 C.cajan_31946 C.cajan_31951 C.cajan_31960 C.cajan_31973 C.cajan_31978 C.cajan_31995 C.cajan_32008 C.cajan_32013 C.cajan_32022 C.cajan_32053 C.cajan_32076 C.cajan_32096 C.cajan_32103 C.cajan_32115 C.cajan_32131 C.cajan_32154
C.cajan_32156 C.cajan_32158 C.cajan_32296 C.cajan_32351 C.cajan_32361 C.cajan_32376 C.cajan_32426 C.cajan_32567 C.cajan_32574 C.cajan_32581 C.cajan_32582 C.cajan_32631 C.cajan_32731 C.cajan_32737 C.cajan_32746 C.cajan_32769 C.cajan_32783 C.cajan_32787 C.cajan_32849 C.cajan_32855 C.cajan_32873 C.cajan_32906 C.cajan_32913 C.cajan_32915 C.cajan_32916
C.cajan_32927 C.cajan_32936 C.cajan_32940 C.cajan_32947 C.cajan_32953 C.cajan_32964 C.cajan_32988 C.cajan_33026 C.cajan_33056 C.cajan_33092 C.cajan_33109 C.cajan_33115 C.cajan_33195 C.cajan_33301 C.cajan_33343 C.cajan_33492 C.cajan_33494 C.cajan_33559 C.cajan_33561 C.cajan_33563 C.cajan_33564 C.cajan_33590 C.cajan_33601 C.cajan_33631 C.cajan_33737
C.cajan_33882 C.cajan_33920 C.cajan_33970 C.cajan_33991 C.cajan_34040 C.cajan_34085 C.cajan_34118 C.cajan_34121 C.cajan_34209 C.cajan_34221 C.cajan_34287 C.cajan_34289 C.cajan_34335 C.cajan_34340 C.cajan_34357 C.cajan_34363 C.cajan_34408 C.cajan_34476 C.cajan_34540 C.cajan_34550 C.cajan_34563 C.cajan_34577 C.cajan_34592 C.cajan_34593 C.cajan_34597
C.cajan_34622 C.cajan_34627 C.cajan_34660 C.cajan_34687 C.cajan_34688 C.cajan_34818 C.cajan_34833 C.cajan_34871 C.cajan_34924 C.cajan_34952 C.cajan_34972 C.cajan_34977 C.cajan_34997 C.cajan_35042 C.cajan_35047 C.cajan_35065 C.cajan_35125 C.cajan_35236 C.cajan_35267 C.cajan_35271 C.cajan_35278 C.cajan_35318 C.cajan_35363 C.cajan_35368 C.cajan_35399
C.cajan_35401 C.cajan_35412 C.cajan_35473 C.cajan_35495 C.cajan_35497 C.cajan_35510 C.cajan_35535 C.cajan_35694 C.cajan_35760 C.cajan_35761 C.cajan_35807 C.cajan_35849 C.cajan_36034 C.cajan_36046 C.cajan_36094 C.cajan_36127 C.cajan_36151 C.cajan_36154 C.cajan_36155 C.cajan_36176 C.cajan_36198 C.cajan_36207 C.cajan_36256 C.cajan_36279 C.cajan_36289
C.cajan_36374 C.cajan_36387 C.cajan_36394 C.cajan_36427 C.cajan_36457 C.cajan_36464 C.cajan_36478 C.cajan_36530 C.cajan_36553 C.cajan_36573 C.cajan_36612 C.cajan_36636 C.cajan_36655 C.cajan_36693 C.cajan_36765 C.cajan_36792 C.cajan_36795 C.cajan_36811 C.cajan_36823 C.cajan_36826 C.cajan_36837 C.cajan_36838 C.cajan_36843 C.cajan_36907 C.cajan_36949
C.cajan_36950 C.cajan_36952 C.cajan_36966 C.cajan_36977 C.cajan_37006 C.cajan_37014 C.cajan_37082 C.cajan_37146 C.cajan_37208 C.cajan_37212 C.cajan_37213 C.cajan_37225 C.cajan_37260 C.cajan_37262 C.cajan_37281 C.cajan_37354 C.cajan_37390 C.cajan_37394 C.cajan_37433 C.cajan_37671 C.cajan_37689 C.cajan_37699 C.cajan_37714 C.cajan_37731 C.cajan_37732
C.cajan_37769 C.cajan_37783 C.cajan_37786 C.cajan_37808 C.cajan_37846 C.cajan_37850 C.cajan_37858 C.cajan_37872 C.cajan_37901 C.cajan_37915 C.cajan_37921 C.cajan_37938 C.cajan_37939 C.cajan_38094 C.cajan_38124 C.cajan_38206 C.cajan_38223 C.cajan_38233 C.cajan_38312 C.cajan_38395 C.cajan_38409 C.cajan_38414 C.cajan_38427 C.cajan_38504 C.cajan_38506
C.cajan_38571 C.cajan_38583 C.cajan_38603 C.cajan_38619 C.cajan_38644 C.cajan_38734 C.cajan_38752 C.cajan_38808 C.cajan_38830 C.cajan_38878 C.cajan_38879 C.cajan_38885 C.cajan_38927 C.cajan_38955 C.cajan_38957 C.cajan_38973 C.cajan_38978 C.cajan_38993 C.cajan_38994 C.cajan_39029 C.cajan_39068 C.cajan_39111 C.cajan_39202 C.cajan_39256 C.cajan_39260
C.cajan_39283 C.cajan_39333 C.cajan_39357 C.cajan_39366 C.cajan_39368 C.cajan_39405 C.cajan_39492 C.cajan_39535 C.cajan_39542 C.cajan_39568 C.cajan_39569 C.cajan_39576 C.cajan_39647 C.cajan_39685 C.cajan_39687 C.cajan_39736 C.cajan_39739 C.cajan_39744 C.cajan_39782 C.cajan_39789 C.cajan_39885 C.cajan_39893 C.cajan_39922 C.cajan_39925 C.cajan_39950
C.cajan_39965 C.cajan_39970 C.cajan_40013 C.cajan_40028 C.cajan_40070 C.cajan_40101 C.cajan_40102 C.cajan_40134 C.cajan_40270 C.cajan_40310 C.cajan_40311 C.cajan_40353 C.cajan_40355 C.cajan_40386 C.cajan_40392 C.cajan_40411 C.cajan_40427 C.cajan_40473 C.cajan_40496 C.cajan_40498 C.cajan_40499 C.cajan_40501 C.cajan_40551 C.cajan_40591 C.cajan_40602
C.cajan_40626 C.cajan_40741 C.cajan_40757 C.cajan_40782 C.cajan_40783 C.cajan_40790 C.cajan_40808 C.cajan_40845 C.cajan_40893 C.cajan_40962 C.cajan_40968 C.cajan_41016 C.cajan_41038 C.cajan_41041 C.cajan_41056 C.cajan_41125 C.cajan_41171 C.cajan_41179 C.cajan_41188 C.cajan_41189 C.cajan_41235 C.cajan_41238 C.cajan_41239 C.cajan_41256 C.cajan_41310
C.cajan_41365 C.cajan_41408 C.cajan_41412 C.cajan_41428 C.cajan_41436 C.cajan_41462 C.cajan_41497 C.cajan_41533 C.cajan_41578 C.cajan_41588 C.cajan_41593 C.cajan_41603 C.cajan_41604 C.cajan_41613 C.cajan_41614 C.cajan_41648 C.cajan_41674 C.cajan_41682 C.cajan_41697 C.cajan_41728 C.cajan_41756 C.cajan_41778 C.cajan_41797 C.cajan_41815 C.cajan_41846
C.cajan_41884 C.cajan_41887 C.cajan_41905 C.cajan_41915 C.cajan_41944 C.cajan_41949 C.cajan_41955 C.cajan_41980 C.cajan_42063 C.cajan_42065 C.cajan_42071 C.cajan_42178 C.cajan_42198 C.cajan_42208 C.cajan_42237 C.cajan_42274 C.cajan_42312 C.cajan_42335 C.cajan_42337 C.cajan_42344 C.cajan_42351 C.cajan_42375 C.cajan_42401 C.cajan_42406 C.cajan_42442
C.cajan_42508 C.cajan_42560 C.cajan_42566 C.cajan_42611 C.cajan_42719 C.cajan_42727 C.cajan_42747 C.cajan_42756 C.cajan_42794 C.cajan_42805 C.cajan_42814 C.cajan_42834 C.cajan_42841 C.cajan_43053 C.cajan_43060 C.cajan_43062 C.cajan_43075 C.cajan_43108 C.cajan_43120 C.cajan_43125 C.cajan_43148 C.cajan_43150 C.cajan_43156 C.cajan_43189 C.cajan_43202
C.cajan_43345 C.cajan_43346 C.cajan_43358 C.cajan_43359 C.cajan_43386 C.cajan_43397 C.cajan_43406 C.cajan_43407 C.cajan_43410 C.cajan_43415 C.cajan_43418 C.cajan_43445 C.cajan_43465 C.cajan_43530 C.cajan_43531 C.cajan_43533 C.cajan_43579 C.cajan_43604 C.cajan_43606 C.cajan_43609 C.cajan_43636 C.cajan_43653 C.cajan_43745 C.cajan_43833 C.cajan_43877
C.cajan_43903 C.cajan_43908 C.cajan_43926 C.cajan_43965 C.cajan_43991 C.cajan_43999 C.cajan_44028 C.cajan_44031 C.cajan_44037 C.cajan_44039 C.cajan_44046 C.cajan_44053 C.cajan_44057 C.cajan_44068 C.cajan_44105 C.cajan_44133 C.cajan_44147 C.cajan_44169 C.cajan_44170 C.cajan_44175 C.cajan_44177 C.cajan_44229 C.cajan_44239 C.cajan_44287 C.cajan_44289
C.cajan_44306 C.cajan_44357 C.cajan_44364 C.cajan_44387 C.cajan_44411 C.cajan_44436 C.cajan_44500 C.cajan_44509 C.cajan_44557 C.cajan_44601 C.cajan_44654 C.cajan_44684 C.cajan_44717 C.cajan_44779 C.cajan_44836 C.cajan_44854 C.cajan_44855 C.cajan_44898 C.cajan_45106 C.cajan_45122 C.cajan_45187 C.cajan_45198 C.cajan_45200 C.cajan_45203 C.cajan_45212
C.cajan_45216 C.cajan_45226 C.cajan_45227 C.cajan_45230 C.cajan_45439 C.cajan_45560 C.cajan_45563 C.cajan_45621 C.cajan_45636 C.cajan_45645 C.cajan_45702 C.cajan_45784 C.cajan_45818 C.cajan_45853 C.cajan_45928 C.cajan_45960 C.cajan_46132 C.cajan_46188 C.cajan_46229 C.cajan_46287 C.cajan_46318 C.cajan_46353 C.cajan_46356 C.cajan_46477 C.cajan_46504
C.cajan_46556 C.cajan_46587 C.cajan_46588 C.cajan_46591 C.cajan_46593 C.cajan_46609 C.cajan_46632 C.cajan_46652 C.cajan_46692 C.cajan_46772 C.cajan_46786 C.cajan_46848 C.cajan_46912 C.cajan_46932 C.cajan_46956 C.cajan_46984 C.cajan_47049 C.cajan_47050 C.cajan_47054 C.cajan_47113 C.cajan_47133 C.cajan_47145 C.cajan_47152 C.cajan_47211 C.cajan_47303
C.cajan_47316 C.cajan_47318 C.cajan_47354 C.cajan_47360 C.cajan_47370 C.cajan_47377 C.cajan_47501 C.cajan_47509 C.cajan_47583 C.cajan_47605 C.cajan_47644 C.cajan_47691 C.cajan_47698 C.cajan_47702 C.cajan_47731 C.cajan_47746 C.cajan_47765 C.cajan_47819 C.cajan_47847 C.cajan_47948 C.cajan_48093 C.cajan_48161 C.cajan_48188 C.cajan_48210 C.cajan_48219
C.cajan_48226 C.cajan_48236 C.cajan_48287 C.cajan_48329 C.cajan_48383 C.cajan_48435 C.cajan_48444 C.cajan_48488 C.cajan_48539 C.cajan_48616 C.cajan_48651 C.cajan_48680
